Organism: Streptomyces chartreusis NRRL 3882. Proteins placed by automatic annotation (unreviewed entries).

Member: phosphatidylglycerol--prolipoprotein diacylglyceryl transferase (EC 2.5.1.145). Genes: lgt (SCNRRL3882_5966, A0A2N9BGM2)
  L-cysteinyl-[prolipoprotein] + a 1,2-diacyl-sn-glycero-3-phospho-(1'-sn-glycerol) = an S-1,2-diacyl-sn-glyceryl-L-cysteinyl-[prolipoprotein] + sn-glycerol 1-phosphate + H(+) [RHEA:56712]

Pathway: lipoprotein biosynthesis (diacylglyceryl transfer) (protein modification) in Streptomyces chartreusis NRRL 3882.
